Coenzyme A biosynthesis in Ruminococcus champanellensis 18P13 = JCM 17042

Class: Cofactor biosynthesis. Proteins placed by automatic annotation (unreviewed entries).

Sub-pathway: CoA from (R)-pantothenate
Step 1 of 5: pantothenate kinase (EC 2.7.1.33). Genes: coaX (RUM_00430, D4L9M5)
  (R)-pantothenate + ATP = (R)-4'-phosphopantothenate + ADP + H(+) [RHEA:16373]
Step 4 of 5: pantetheine-phosphate adenylyltransferase (EC 2.7.7.3). Genes: coaD (RUM_19250, D4LEC1)
  (R)-4'-phosphopantetheine + ATP + H(+) = 3'-dephospho-CoA + diphosphate [RHEA:19801]
